Organism: Setaria italica
Source: MapMan bin assignment (PLAZA 5.0)

Genes assigned to this bin (5):
Seita.3G385800, Seita.4G215500, Seita.5G345800, Seita.6G036500, Seita.7G240500

MapMan bin: Secondary metabolism > phenolics > flavonoid biosynthesis > aurones > aureusidin synthase
Identifier: 9.2.2.8.1
Parent bin: Secondary metabolism > phenolics > flavonoid biosynthesis > aurones
